Arginine biosynthesis in Methylobacillus flagellatus KT

Genome GCF_000013705.1 (Betaproteobacteria); 11 of 12 orthologous groups present.

- ArgA, N-acetylglutamate synthase (COG1246; EC 2.3.1.1): MFLA_RS11500 (WP_048811714.1, 521 aa)
- ArgJ, Glutamate N-acetyltransferase (ornithine transacetylase) (COG1364; EC 2.3.1.1;EC 2.3.1.35): MFLA_RS11405 (WP_011480453.1, 410 aa)
- ArgB, N-acetylglutamate kinase (COG0548; EC 2.7.2.8): MFLA_RS11500 (WP_048811714.1, 521 aa), MFLA_RS11515 (WP_011480476.1, 294 aa)
- ArgC, N-acetyl-gamma-glutamylphosphate reductase (COG0002; EC 1.2.1.38): MFLA_RS00280 (WP_011478425.1, 350 aa)
- ArgD, Acetylornithine aminotransferase (COG4992; EC 2.6.1.11;EC 2.6.1.17): MFLA_RS08755 (WP_011479932.1, 392 aa)
- ArgE, Acetylornithine deacetylase (COG0624; EC 3.5.1.16): MFLA_RS09555 (WP_011480090.1, 375 aa)
- CarA, Carbamoylphosphate synthase small subunit (COG0505; EC 6.3.5.5): MFLA_RS03975 (WP_011479143.1, 376 aa)
- CarB, Carbamoylphosphate synthase large subunit (COG0458; EC 6.3.5.5): MFLA_RS03980 (WP_011479144.1, 1068 aa)
- ArgF, Ornithine carbamoyltransferase (COG0078; EC 2.1.3.3): MFLA_RS08750 (WP_011479931.1, 306 aa)
- ArgG, Argininosuccinate synthase (COG0137; EC 6.3.4.5): MFLA_RS08745 (WP_011479930.1, 406 aa)
- ArgH, Argininosuccinate lyase (COG0165; EC 4.3.2.1): MFLA_RS00185 (WP_011478406.1, 468 aa)
Not found in this genome: ArgD (COG0160)
